Fatty acids biosynthesis in Gottfriedia acidiceleris LH14

Genome GCF_023115465.1 (Bacilli); 15 of 15 orthologous groups present.

- AccA, Acetyl-CoA carboxylase alpha subunit (COG0825; EC 6.4.1.2): MY490_RS04530 (WP_248269321.1, 319 aa)
  hydrogencarbonate + acetyl-CoA + ATP = malonyl-CoA + ADP + phosphate + H(+)
- AccB, Biotin carboxyl carrier protein (COG0511): MY490_RS07820 (WP_097978565.1, 161 aa), MY490_RS20460 (WP_025568303.1, 73 aa)
- AccC, Biotin carboxylase (COG0439; EC 6.3.4.14): MY490_RS12575 (WP_248266029.1, 395 aa)
  N(6)-biotinyl-L-lysyl-[protein] + hydrogencarbonate + ATP = N(6)-carboxybiotinyl-L-lysyl-[protein] + ADP + phosphate + H(+)
- AccD, Acetyl-CoA carboxylase beta subunit (COG0777; EC 6.4.1.2): MY490_RS04525 (WP_248269320.1, 266 aa)
  hydrogencarbonate + acetyl-CoA + ATP = malonyl-CoA + ADP + phosphate + H(+)
- FabD, Malonyl CoA-acyl carrier protein transacylase (COG0331; EC 2.3.1.39): MY490_RS14705 (WP_248266380.1, 316 aa)
  holo-[ACP] + malonyl-CoA = malonyl-[ACP] + CoA
- FabH, 3-oxoacyl-[acyl-carrier-protein] synthase III (COG0332; EC 2.3.1.41;EC 2.3.1.180): MY490_RS03990 (WP_248268078.1, 327 aa), MY490_RS16850 (WP_248266713.1, 311 aa)
  a fatty acyl-[ACP] + malonyl-[ACP] + H(+) = a 3-oxoacyl-[ACP] + holo-[ACP] + CO2; malonyl-[ACP] + acetyl-CoA + H(+) = 3-oxobutanoyl-[ACP] + CO2 + CoA
- FabG, 3-oxoacyl-[acyl-carrier-protein] reductase (COG1028; EC 1.1.1.100): MY490_RS04455 (WP_248268162.1, 257 aa), MY490_RS05145 (WP_129688034.1, 271 aa), MY490_RS05200 (WP_248268279.1, 247 aa), MY490_RS05205 (WP_248268280.1, 271 aa), MY490_RS06285 (WP_248268459.1, 249 aa), MY490_RS06290 (WP_248268460.1, 254 aa), MY490_RS10695 (WP_248269173.1, 248 aa), MY490_RS12350 (WP_248265991.1, 256 aa), MY490_RS12755 (WP_248266064.1, 252 aa), MY490_RS12795 (WP_248266072.1, 250 aa), MY490_RS12810 (WP_248266075.1, 257 aa), MY490_RS14355 (WP_248266336.1, 242 aa), MY490_RS14700 (WP_248266379.1, 247 aa), MY490_RS15600 (WP_248266514.1, 254 aa), MY490_RS15855 (WP_248269397.1, 247 aa), MY490_RS17285 (WP_248269411.1, 258 aa), MY490_RS18070 (WP_248266913.1, 288 aa), MY490_RS18920 (WP_248267064.1, 262 aa), MY490_RS18940 (WP_248267068.1, 257 aa)
  a (3R)-hydroxyacyl-[ACP] + NADP(+) = a 3-oxoacyl-[ACP] + NADPH + H(+)
- FabA, 3-hydroxymyristoyl/3-hydroxydecanoyl-[acyl carrier protein] dehydratase (COG0764; EC 4.2.1.59): MY490_RS21015 (WP_248267391.1, 140 aa)
  a (3R)-hydroxyacyl-[ACP] = a (2E)-enoyl-[ACP] + H2O
- FabI, Enoyl-[acyl-carrier-protein] reductase (COG0623; EC 1.3.1.9): MY490_RS16725 (WP_098844207.1, 256 aa)
  a 2,3-saturated acyl-[ACP] + NAD(+) = a (2E)-enoyl-[ACP] + NADH + H(+)
- FabB, 3-oxoacyl-[acyl-carrier-protein] synthase (COG0304; EC 2.3.1.41): MY490_RS16845 (WP_248266712.1, 412 aa)
  a fatty acyl-[ACP] + malonyl-[ACP] + H(+) = a 3-oxoacyl-[ACP] + holo-[ACP] + CO2
- PaaJ, Acetyl-CoA acetyltransferase (COG0183; EC 2.3.1.9): MY490_RS05140 (WP_248268269.1, 392 aa), MY490_RS05185 (WP_248268276.1, 397 aa), MY490_RS11480 (WP_248269365.1, 368 aa), MY490_RS12355 (WP_248265992.1, 383 aa), MY490_RS17275 (WP_248266780.1, 396 aa), MY490_RS18905 (WP_248267061.1, 391 aa), MY490_RS19595 (WP_248267153.1, 391 aa), MY490_RS21385 (WP_248267441.1, 393 aa)
  2 acetyl-CoA = acetoacetyl-CoA + CoA
- FadB, 3-hydroxyacyl-CoA dehydrogenase (COG1250; EC 1.1.1.35): MY490_RS05175 (WP_248268274.1, 282 aa), MY490_RS19600 (WP_248269434.1, 793 aa)
  a (3S)-3-hydroxyacyl-CoA + NAD(+) = a 3-oxoacyl-CoA + NADH + H(+)
- CaiD, Enoyl-CoA hydratase/carnithine racemase (COG1024; EC 4.2.1.17;EC 4.2.1.149): MY490_RS04875 (WP_248268226.1, 256 aa), MY490_RS05130 (WP_248268267.1, 265 aa), MY490_RS12770 (WP_248266067.1, 259 aa), MY490_RS15215 (WP_248266468.1, 255 aa), MY490_RS17175 (WP_248266762.1, 262 aa), MY490_RS19600 (WP_248269434.1, 793 aa), MY490_RS20450 (WP_248267292.1, 258 aa)
  (1) a 4-saturated-(3S)-3-hydroxyacyl-CoA = a (3E)-enoyl-CoA + H2O. (2) a (3S)-3-hydroxyacyl-CoA = a (2E)-enoyl-CoA + H2O; (R)-carnitinyl-CoA = crotonobetainyl-CoA + H2O
- CaiA, Acyl-CoA dehydrogenase (COG1960; EC 1.3.99.-): MY490_RS01955 (WP_248267751.1, 405 aa), MY490_RS05105 (WP_248268262.1, 405 aa), MY490_RS05180 (WP_248268275.1, 382 aa), MY490_RS05210 (WP_248268281.1, 397 aa), MY490_RS05215 (WP_248268282.1, 397 aa), MY490_RS12360 (WP_248265993.1, 382 aa), MY490_RS12760 (WP_248266065.1, 392 aa), MY490_RS12800 (WP_248266073.1, 412 aa), MY490_RS18620 (WP_248267006.1, 554 aa), MY490_RS19590 (WP_248267152.1, 594 aa), MY490_RS20470 (WP_248267295.1, 381 aa), MY490_RS21380 (WP_248267440.1, 376 aa)
- AcpP, Acyl carrier protein (COG0236): MY490_RS14695 (WP_025568936.1, 77 aa), MY490_RS19535 (WP_248267142.1, 79 aa)
